One subsystem of AGORA2 Citrobacter koseri ATCC BAA 895, a genome-scale metabolic model of Citrobacter koseri ATCC BAA 895, version 2.01: 10 reactions and 5 genes.

- H2O + 1D-myo-inositol 1-phosphate(2-) → myo-inositol + phosphate in the cytosol. Myo-Inositol 1-Phosphatase (EC 3.1.3.25), encoded by 6666666.58943.peg.211.
- myo-inositol + NAD+ → 2-Inosose + H+ + NADH in the cytosol. inositol 2 dehydrogenase (EC 1.1.1.18), no gene assigned.
- 2-Inosose → D-2,3-Diketo 4-deoxy-epi-inositol + H2O in the cytosol. 2-Inosose dehydratase (EC 4.2.1.44), encoded by 6666666.58943.peg.3437.
- D-2,3-Diketo 4-deoxy-epi-inositol + H2O → 2-deoxy-5-keto-D-gluconic acid + H+ in the cytosol. D-2,3-Diketo 4-deoxy-epi-inositol dehydratase (EC 3.7.1), encoded by 6666666.58943.peg.3444.
- 5-Deoxy glucuronic acid ⇌ 2-deoxy-5-keto-D-gluconic acid in the cytosol. 5-deoxy-glucuronate isomerase (EC 5.3.1.-) (EC 5.3.1.30), encoded by 6666666.58943.peg.3436.
- ATP + 2-deoxy-5-keto-D-gluconic acid → ADP + 6-phosphonato-5-dehydro-2-deoxy-D-gluconate(3-) + H+ in the cytosol. 2-Deoxy-5-Keto-D-gluconate kinase (EC 2.7.1.92), encoded by 6666666.58943.peg.3436 and 6666666.58943.peg.3438.
- 6-phosphonato-5-dehydro-2-deoxy-D-gluconate(3-) → Dihydroxyacetone phosphate + 3-oxopropanoate in the cytosol. 2-Deoxy-5-keto-D-gluconate 6-phosphate aldolase (EC 4.1.2.29), no gene assigned.
- D-2,3-Diketo 4-deoxy-epi-inositol + H2O → 5-Deoxy glucuronic acid + H+ in the cytosol. D-2,3-Dikety 4-deoxy-epi-inisitol dehydratase (EC 3.7.1.22), encoded by 6666666.58943.peg.3444.
- H2O + 1D-myo-inositol 3-phosphate(2-) → myo-inositol + phosphate in the cytosol. Myo-Inositol 3-Phosphatase (EC 3.1.3.25), encoded by 6666666.58943.peg.211.
- H2O + 1D-myo-inositol 4-phosphate(2-) → myo-inositol + phosphate in the cytosol. Myo-Inositol 4-Phosphatase (EC 3.1.3.25), encoded by 6666666.58943.peg.211.

Genes: 6666666.58943.peg.3437, 6666666.58943.peg.3436, 6666666.58943.peg.3438, 6666666.58943.peg.3444, 6666666.58943.peg.211

Subsystem: Inositol phosphate metabolism